Inorganic Ion Transport and Metabolism in Ignavigranum ruoffiae DSM 15695
Subsystem of EMBL GEMs Ignavigranum ruoffiae DSM 15695, a genome-scale metabolic model of Ignavigranum ruoffiae DSM 15695. It holds 11 reactions and 7 genes.
The model file names no subsystems; reactions are grouped by the subsystem or pathway that their identifiers have in BiGG, VMH, KEGG or MetaCyc, so a group may be only a fragment of its pathway.

1. Cadmium (+2) transport in via permease (no H+) (CD2tpp)
   Cadmium [periplasm] → Cadmium [cytosol]
   Genes: WP_092569856.1

2. Chloride transport out via proton antiport (2:1) (periplasm) (CLt3_2pp)
   H+ [cytosol] + 2 Chloride [periplasm] → 2 Chloride [cytosol] + H+ [periplasm]
   Genes: WP_092570573.1

3. Cobalt transport in via permease (no H+) (COBALT2tpp)
   Co2+ [periplasm] → Co2+ [cytosol]
   Genes: WP_092569856.1

4. Copper transport in via permease (no H+) (CU2tpp)
   Cu2+ [periplasm] → Cu2+ [cytosol]
   Genes: WP_092569856.1

5. FMNH2-dependent monooxygenase (methanesulfonate) (FDMO2), EC 1.14.14.5
   Reduced FMN + Methanesulfonate + O2 → Formaldehyde + FMN + H+ + H2O + Sulfite  (cytosol)

6. Iron (III) transport via ABC system (periplasm to cytoplasm) (FE3abcpp), EC 3.6.3.30
   ATP [cytosol] + H2O [cytosol] + Fe3+ [periplasm] → ADP [cytosol] + Fe3+ [cytosol] + H+ [cytosol] + Phosphate [cytosol]
   Genes: WP_092570817.1 and WP_092571965.1 and WP_092571966.1

7. Magnesium (Mg+2) ABC transporter (ubtake, periplasm) (MG2uabcpp), EC 3.6.3.2
   ATP [cytosol] + H2O [cytosol] + Magnesium [periplasm] → ADP [cytosol] + H+ [cytosol] + Magnesium [cytosol] + Phosphate [cytosol]
   Genes: WP_092571206.1 or WP_092572288.1

8. Manganese transport in via permease (no H+) (MN2tpp)
   Mn2+ [periplasm] → Mn2+ [cytosol]
   Genes: WP_092569856.1

9. Sodium proton antiporter (H:NA is 1.5) (periplasm) (NAt3_1p5pp)
   2 Sodium [cytosol] + 3 H+ [periplasm] → 3 H+ [cytosol] + 2 Sodium [periplasm]

10. Ammonia reversible transport (periplasm) (NH4tpp)
   Ammonium [periplasm] ⇌ Ammonium [cytosol]
   Genes: none (spontaneous)

11. Zinc transport in via permease (no H+) (ZN2tpp)
   Zinc [periplasm] → Zinc [cytosol]
   Genes: WP_092569856.1